Tetrahydrofolate interconversion in Andreprevotia lacus DSM 23236

Class: One-carbon metabolism. Proteins placed by automatic annotation (unreviewed entries).

Member: glycine hydroxymethyltransferase (EC 2.1.2.1). Genes: glyA (SAMN02745857_02181, A0A1W1XNI4)
  (6R)-5,10-methylene-5,6,7,8-tetrahydrofolate + glycine + H2O = (6S)-5,6,7,8-tetrahydrofolate + L-serine [RHEA:15481]
Member: methylenetetrahydrofolate reductase (NADH) (EC 1.5.1.54); methylenetetrahydrofolate reductase [NAD(P)H] (EC 1.5.1.20). Genes: SAMN02745857_02494 (A0A1W1XR57)
  (6S)-5-methyl-5,6,7,8-tetrahydrofolate + NAD(+) = (6R)-5,10-methylene-5,6,7,8-tetrahydrofolate + NADH + H(+) [RHEA:19821]
Member: methenyltetrahydrofolate cyclohydrolase (EC 3.5.4.9); methylenetetrahydrofolate dehydrogenase (NADP(+)) (EC 1.5.1.5). Genes: folD (SAMN02745857_00136, A0A1W1WX78)
  (6R)-5,10-methenyltetrahydrofolate + H2O = (6R)-10-formyltetrahydrofolate + H(+) [RHEA:23700]
  (6R)-5,10-methylene-5,6,7,8-tetrahydrofolate + NADP(+) = (6R)-5,10-methenyltetrahydrofolate + NADPH [RHEA:22812]
